Pathway: Monobactam biosynthesis - Kaistella sp. 97-N-M2
KEGG pathway kaq00261
Organism: Kaistella sp. 97-N-M2 (Prokaryotes > Bacteria > Bacteroidota > Kaistella)
Projected from a reference pathway through KEGG orthologs, so not all of it need apply to this organism.
Only part of this genome's gene assignments is listed here.
Class: Metabolism > Biosynthesis of other secondary metabolites

[Reactions]
  L-Aspartate => 4-Phospho-L-aspartate. ATP + L-Aspartate <=> ADP + 4-Phospho-L-aspartate (R00480, EC 2.7.2.4). Catalysed by aspartate kinase: L0B70_08210.
  Pyruvate + L-Aspartate 4-semialdehyde => (2S,4S)-4-Hydroxy-2,3,4,5-tetrahydrodipicolinate. L-Aspartate 4-semialdehyde + Pyruvate <=> (2S,4S)-4-Hydroxy-2,3,4,5-tetrahydrodipicolinate + H2O (R10147, EC 4.3.3.7). Catalysed by 4-hydroxy-tetrahydrodipicolinate synthase: dapA (L0B70_08795).
  (2S,4S)-4-Hydroxy-2,3,4,5-tetrahydrodipicolinate => 2,3,4,5-Tetrahydrodipicolinate. 2,3,4,5-Tetrahydrodipicolinate + NAD+ + H2O <=> (2S,4S)-4-Hydroxy-2,3,4,5-tetrahydrodipicolinate + NADH + H+ (R04198, EC 1.17.1.8). Catalysed by 4-hydroxy-tetrahydrodipicolinate reductase: dapB (L0B70_10025).
  (2S,4S)-4-Hydroxy-2,3,4,5-tetrahydrodipicolinate => 2,3,4,5-Tetrahydrodipicolinate. 2,3,4,5-Tetrahydrodipicolinate + NADP+ + H2O <=> (2S,4S)-4-Hydroxy-2,3,4,5-tetrahydrodipicolinate + NADPH + H+ (R04199, EC 1.17.1.8). Catalysed by 4-hydroxy-tetrahydrodipicolinate reductase: dapB.
